IMP biosynthesis via salvage pathway in Bifidobacterium gallicum DSM 20093 = LMG 11596

Class: Purine metabolism. Proteins placed by automatic annotation (unreviewed entries).

Sub-pathway: IMP from hypoxanthine
Step 1 of 1: hypoxanthine phosphoribosyltransferase (EC 2.4.2.8). Genes: BGLCM_0294 (A0A087ALH6)
  IMP + diphosphate = hypoxanthine + 5-phospho-alpha-D-ribose 1-diphosphate [RHEA:17973]
  GMP + diphosphate = guanine + 5-phospho-alpha-D-ribose 1-diphosphate [RHEA:25424]
